A KEGG organism pathway
Organism: Salinivibrio sp. YCSC6 (Prokaryotes > Bacteria > other Gammaproteobacteria > Salinivibrio)
Genes are placed on KEGG's reference pathway by orthology. The organism may not use every step.

Genes:
* recJ (E8E00_01905): single-stranded-DNA-specific exonuclease RecJ [K07462; EC 3.1.-.-]
* ssb (E8E00_11935): single-stranded DNA-binding protein [K03111]
* recF (E8E00_00015): DNA replication/repair protein RecF [K03629]
* recO (E8E00_10755): DNA repair protein RecO [K03584]
* recR (E8E00_08875): recombination protein RecR [K06187]
* recA (E8E00_10660): recombinase RecA [K03553]
* polA (E8E00_00325): DNA polymerase I [K02335; EC 2.7.7.7]
* ruvA (E8E00_04050): Holliday junction branch migration protein RuvA [K03550]
* ruvB (E8E00_04055): Holliday junction branch migration DNA helicase RuvB [K03551; EC 5.6.2.4]
* ruvC (E8E00_04045): crossover junction endodeoxyribonuclease RuvC [K01159; EC 3.1.21.10]
* recG (E8E00_13055): ATP-dependent DNA helicase RecG [K03655; EC 5.6.2.4]
* recB (E8E00_10445): exodeoxyribonuclease V subunit beta [K03582; EC 3.1.11.5]
* recC (E8E00_10460): exodeoxyribonuclease V subunit gamma [K03583; EC 3.1.11.5]
* recD (E8E00_10440): exodeoxyribonuclease V subunit alpha [K03581; EC 3.1.11.5]
* dnaE (E8E00_10175): DNA polymerase III subunit alpha [K02337; EC 2.7.7.7]
* dnaN (E8E00_00010): DNA polymerase III subunit beta [K02338; EC 2.7.7.7]
* E8E00_08885: DNA polymerase III subunit gamma/tau [K02343; EC 2.7.7.7]
* holA (E8E00_09795): DNA polymerase III subunit delta [K02340; EC 2.7.7.7]
* holB (E8E00_04625): DNA polymerase III subunit delta' [K02341; EC 2.7.7.7]
* E8E00_08950: 3'-5' exonuclease [K02342; EC 2.7.7.7]
* dnaQ (E8E00_10030): DNA polymerase III subunit epsilon [K02342; EC 2.7.7.7]
* E8E00_00750: 3'-5' exonuclease [K02342; EC 2.7.7.7]
* E8E00_11550: DNA polymerase III subunit chi [K02339; EC 2.7.7.7]
* E8E00_02180: DNA polymerase III subunit psi [K02344; EC 2.7.7.7]
* priA (E8E00_12525): primosomal protein N' [K04066; EC 5.6.2.4]
* priB (E8E00_01105): primosomal replication protein N [K02686]
* E8E00_08925: prepilin peptidase [K04067]

The pathway described above: Homologous recombination - Salinivibrio sp. YCSC6
KEGG pathway saly03440
Class: Genetic Information Processing > Replication and repair

Homologous recombination (HR) is essential for the accurate repair of DNA double-strand breaks (DSBs), potentially lethal lesions. HR takes place in the late S-G2 phase of the cell cycle and involves the generation of a single-stranded region of DNA, followed by strand invasion, formation of a Holliday junction, DNA synthesis using the intact strand as a template, branch migration and resolution. It is investigated that RecA/Rad51 family proteins play a central role. The breast cancer susceptibility protein Brca2 and the RecQ helicase BLM (Bloom syndrome mutated) are tumor suppressors that maintain genome integrity, at least in part, through HR.
